1,4-dihydroxy-2-naphthoate biosynthesis in Trinickia dinghuensis

Class: Quinol/quinone metabolism. Proteins placed by automatic annotation (unreviewed entries).

Sub-pathway: 1,4-dihydroxy-2-naphthoate from chorismate
Step 2 of 7: 2-succinyl-5-enolpyruvyl-6-hydroxy-3-cyclohexene-1-carboxylic-acid synthase (EC 2.2.1.9). Genes: menD (DWV00_22385, A0A3D8JUG6)
  isochorismate + 2-oxoglutarate + H(+) = 5-enolpyruvoyl-6-hydroxy-2-succinyl-cyclohex-3-ene-1-carboxylate + CO2 [RHEA:25593]
